Carbon fixation in photosynthetic organisms - Caldivirga maquilingensis
KEGG pathway cma00710
Organism: Caldivirga maquilingensis (Prokaryotes > Archaea > Thermoproteota > Caldivirga)
Projected from a reference pathway through KEGG orthologs, so not all of it need apply to this organism.
Class: Metabolism > Energy metabolism

[CAM (Crassulacean acid metabolism), dark (module M00168, complete in this genome)]
Step 1: Phosphoenolpyruvate + CO2 => Oxaloacetate. Orthophosphate + Oxaloacetate <=> H2O + Phosphoenolpyruvate + CO2 (R00345, EC 4.1.1.31). Catalysed by phosphoenolpyruvate carboxylase: Cmaq_1916.
Step 2: Oxaloacetate => (S)-Malate. (S)-Malate + NAD+ <=> Oxaloacetate + NADH + H+ (R00342, EC 1.1.1.37). Catalysed by malate dehydrogenase: Cmaq_1675.

[Further reactions]
3-Phospho-D-glycerate => 3-Phospho-D-glyceroyl phosphate. ATP + 3-Phospho-D-glycerate <=> ADP + 3-Phospho-D-glyceroyl phosphate (R01512, EC 2.7.2.3). Catalysed by phosphoglycerate kinase: Cmaq_1789.
3-Phospho-D-glyceroyl phosphate => D-Glyceraldehyde 3-phosphate. D-Glyceraldehyde 3-phosphate + Orthophosphate + NAD+ <=> 3-Phospho-D-glyceroyl phosphate + NADH + H+ (R01061, EC 1.2.1.59). Catalysed by glyceraldehyde-3-phosphate dehydrogenase (NAD(P)+) (phosphorylating): Cmaq_1790.
3-Phospho-D-glyceroyl phosphate => D-Glyceraldehyde 3-phosphate. D-Glyceraldehyde 3-phosphate + Orthophosphate + NADP+ <=> 3-Phospho-D-glyceroyl phosphate + NADPH + H+ (R01063, EC 1.2.1.59). Catalysed by glyceraldehyde-3-phosphate dehydrogenase (NAD(P)+) (phosphorylating): Cmaq_1790.
D-Glyceraldehyde 3-phosphate <=> Glycerone phosphate (R01015, EC 5.3.1.1). Catalysed by triosephosphate isomerase (TIM): Cmaq_0703.
D-Glyceraldehyde 3-phosphate + Glycerone phosphate => D-Fructose 1,6-bisphosphate. D-Fructose 1,6-bisphosphate <=> Glycerone phosphate + D-Glyceraldehyde 3-phosphate (R01068, EC 4.1.2.13). Catalysed by fructose-bisphosphate aldolase, class I: Cmaq_1259.
D-Fructose 6-phosphate + D-Glyceraldehyde 3-phosphate <=> D-Erythrose 4-phosphate + D-Xylulose 5-phosphate (R01067, EC 2.2.1.1). Catalysed by transketolase: Cmaq_0809.
D-Erythrose 4-phosphate + Glycerone phosphate => Sedoheptulose 1,7-bisphosphate. Sedoheptulose 1,7-bisphosphate <=> Glycerone phosphate + D-Erythrose 4-phosphate (R01829, EC 4.1.2.13). Catalysed by fructose-bisphosphate aldolase, class I: Cmaq_1259.
Sedoheptulose 7-phosphate + D-Glyceraldehyde 3-phosphate <=> D-Ribose 5-phosphate + D-Xylulose 5-phosphate (R01641, EC 2.2.1.1). Catalysed by transketolase: Cmaq_0809.
D-Ribose 5-phosphate <=> D-Ribulose 5-phosphate (R01056, EC 5.3.1.6). Catalysed by ribose 5-phosphate isomerase A: Cmaq_0742.
Pyruvate => Phosphoenolpyruvate. ATP + Pyruvate + Orthophosphate <=> AMP + Phosphoenolpyruvate + Diphosphate (R00206, EC 2.7.9.1). Catalysed by pyruvate, orthophosphate dikinase: Cmaq_0499.

[Modules complete in this genome]
CAM (Crassulacean acid metabolism), dark (M00168)
